Complex: Predicted complex OSBP-OSBP2-OSBPL6-PITPNM1 and others
Organism: Homo sapiens
Complex Portal accession: CPX-23497

Components:
1. PITPNM1 (Membrane-associated phosphatidylinositol transfer protein 1, UniProt O00562)
2. OSBP (Oxysterol-binding protein 1, UniProt P22059)
3. SLC22A15 (Solute carrier family 22 member 15, UniProt Q8IZD6)
4. OSBP2 (Oxysterol-binding protein 2, UniProt Q969R2)
5. PITPNM3 (Membrane-associated phosphatidylinositol transfer protein 3, UniProt Q9BZ71)
6. OSBPL6 (Oxysterol-binding protein-related protein 6, UniProt Q9BZF3)
7. VAPA (Vesicle-associated membrane protein-associated protein A, UniProt Q9P0L0)

hu.MAP: huMAP3_08783.1
Evidence: machine learning method evidence used in automatic assertion (ECO:0008004)